One subsystem of EMBL GEMs Hyphomonas neptunium ATCC 15444, a genome-scale metabolic model of Hyphomonas neptunium ATCC 15444: 32 reactions and 21 genes.
The model file names no subsystems; reactions are grouped by the subsystem or pathway that their identifiers have in BiGG, VMH, KEGG or MetaCyc, so a group may be only a fragment of its pathway.

1. Acetaldehyde reversible transport
   Acetaldehyde [extracellular space] <-> Acetaldehyde [cytosol]
   Genes: none (spontaneous)

2. L alanine reversible transport via proton symport
   L-Alanine [extracellular space] + H+ [extracellular space] <-> L-Alanine [cytosol] + H+ [cytosol]
   Genes: WP_011645135.1

3. Alanine-Sodium symporter
   L-Alanine [extracellular space] + Sodium [extracellular space] -> L-Alanine [cytosol] + Sodium [cytosol]
   Genes: WP_011645135.1

4. D arabinose reversible transport
   D Arabinose [extracellular space] <-> D Arabinose [cytosol]

5. L arganine reversible transport via proton symport
   L-Arginine [extracellular space] + H+ [extracellular space] -> L-Arginine [cytosol] + H+ [cytosol]
   Genes: WP_011647653.1

6. Benzoate transport (diffusion)
   Benzoate [extracellular space] <-> Benzoate [cytosol]
   Genes: none (spontaneous)

7. Choline transport via proton symport
   Choline [extracellular space] + H+ [extracellular space] <-> Choline [cytosol] + H+ [cytosol]
   Genes: WP_011646504.1

8. CO2 transporter via diffusion
   CO2 [extracellular space] <-> CO2 [cytosol]
   Genes: none (spontaneous)

9. Deoxyadenosine transport in via proton symport
   Deoxyadenosine [extracellular space] + H+ [extracellular space] -> Deoxyadenosine [cytosol] + H+ [cytosol]
   Genes: WP_011647792.1

10. Deoxycytidine transport in via proton symport
   Deoxycytidine [extracellular space] + H+ [extracellular space] -> Deoxycytidine [cytosol] + H+ [cytosol]
   Genes: WP_011647792.1

11. Deoxyuridine transport in via proton symport
   Deoxyuridine [extracellular space] + H+ [extracellular space] -> Deoxyuridine [cytosol] + H+ [cytosol]
   Genes: WP_011647792.1

12. Ethanolamine transport via diffusion  extracellular
   Ethanolamine [extracellular space] <-> Ethanolamine [cytosol]

13. Glycine reversible transport via proton symport
   Glycine [extracellular space] + H+ [extracellular space] <-> Glycine [cytosol] + H+ [cytosol]
   Genes: WP_011645135.1

14. Guanosine transport in via proton symport
   Guanosine [extracellular space] + H+ [extracellular space] -> Guanosine [cytosol] + H+ [cytosol]

15. H2O transport via diffusion
   H2O [extracellular space] <-> H2O [cytosol]
   Genes: WP_011645491.1 (can also be spontaneous)

16. H2St
   Hydrogen sulfide [extracellular space] <-> Hydrogen sulfide [cytosol]
   Genes: none (spontaneous)

17. Potassium reversible transport  via proton symport
   H+ [extracellular space] + Potassium [extracellular space] -> H+ [cytosol] + Potassium [cytosol]
   Genes: WP_011647006.1 or WP_011647710.1

18. Melibiose transport in via symport
   H+ [extracellular space] + Melibiose [extracellular space] -> H+ [cytosol] + Melibiose [cytosol]
   Genes: WP_083759121.1

19. Methanol diffusion
   Methanol [extracellular space] <-> Methanol [cytosol]

20. Sodium proton antiporter  HNA is 11
   Sodium [cytosol] + H+ [extracellular space] -> H+ [cytosol] + Sodium [extracellular space]
   Genes: WP_011645758.1 or WP_011645759.1 or WP_011647455.1 or WP_083759123.1

21. Ammonia reversible transport
   Ammonium [extracellular space] <-> Ammonium [cytosol]
   Genes: WP_011648507.1 (can also be spontaneous)

22. O2 transport  diffusion
   O2 [extracellular space] <-> O2 [cytosol]
   Genes: none (spontaneous)

23. Phosphate reversible transport via symport
   H+ [extracellular space] + Phosphate [extracellular space] <-> H+ [cytosol] + Phosphate [cytosol]
   Genes: WP_011645988.1 or WP_011648014.1

24. L proline reversible transport via proton symport
   H+ [extracellular space] + L-Proline [extracellular space] <-> H+ [cytosol] + L-Proline [cytosol]
   Genes: WP_011646102.1

25. Na+/Proline-L symporter
   Sodium [extracellular space] + L-Proline [extracellular space] -> Sodium [cytosol] + L-Proline [cytosol]
   Genes: WP_011646653.1

26. Putrescine/ornithine antiporter
   Ornithine [cytosol] + Putrescine [extracellular space] <-> Putrescine [cytosol] + Ornithine [extracellular space]
   Genes: WP_011646356.1

27. Pyridoxine transport via diffusion
   Pyridoxine [extracellular space] <-> Pyridoxine [cytosol]

28. SO4t4 2
   2 Sodium [extracellular space] + Sulfate [extracellular space] -> 2 Sodium [cytosol] + Sulfate [cytosol]
   Genes: WP_011647661.1

29. Spermidine transport out via proton antiport
   Spermidine [cytosol] + H+ [extracellular space] -> H+ [cytosol] + Spermidine [extracellular space]
   Genes: WP_011645522.1

30. Succinate transport via proton symport
   H+ [extracellular space] + Succinate [extracellular space] <-> H+ [cytosol] + Succinate [cytosol]
   Genes: WP_011645430.1

31. Uridine transport in via proton symport
   H+ [extracellular space] + Uridine [extracellular space] -> H+ [cytosol] + Uridine [cytosol]
   Genes: WP_011647792.1

32. Xanthine reversible transport
   Xanthine [extracellular space] <-> Xanthine [cytosol]

Subsystem: Transport, extracellular